Pyridoxal phosphate biosynthesis in Blastococcus saxobsidens DD2

Genome GCF_000284015.1 (Actinomycetota); 6 of 8 orthologous groups present.

- PdxB, 4-phosphoerythronate dehydrogenase (COG1052; EC 1.1.1.290): BLASA_RS07665 (WP_014375512.1, 332 aa), BLASA_RS15750 (WP_014377193.1, 327 aa)
  4-phospho-D-erythronate + NAD(+) = (R)-3-hydroxy-2-oxo-4-phosphooxybutanoate + NADH + H(+)
- dxs, Deoxyxylulose-5-phosphate synthase (COG1154; EC 2.2.1.7): BLASA_RS14965 (WP_014377031.1, 641 aa)
  D-glyceraldehyde 3-phosphate + pyruvate + H(+) = 1-deoxy-D-xylulose 5-phosphate + CO2
- pdxK, Pyridoxal/pyridoxine/pyridoxamine kinase (COG2240; EC 2.7.1.35): BLASA_RS13495 (WP_014376725.1, 283 aa)
  pyridoxal + ATP = pyridoxal 5'-phosphate + ADP + H(+)
- pdxH, Pyridoxine/pyridoxamine 5'-phosphate oxidase (COG0259; EC 1.4.3.5): BLASA_RS03060 (WP_014374540.1, 215 aa)
  (1) pyridoxamine 5'-phosphate + O2 + H2O = pyridoxal 5'-phosphate + H2O2 + NH4(+). (2) pyridoxine 5'-phosphate + O2 = pyridoxal 5'-phosphate + H2O2
- SNZ1, Pyridoxal 5'-phosphate synthase subunit PdxS (COG0214; EC 4.3.3.6): BLASA_RS10495 (WP_014376107.1, 302 aa)
  aldehydo-D-ribose 5-phosphate + D-glyceraldehyde 3-phosphate + L-glutamine = pyridoxal 5'-phosphate + L-glutamate + phosphate + 3 H2O + H(+)
- SNZ2, Pyridoxal 5'-phosphate synthase subunit PdxT (glutamine amidotransferase) (COG0311; EC 4.3.3.6): BLASA_RS10500 (WP_014376108.1, 230 aa)
  aldehydo-D-ribose 5-phosphate + D-glyceraldehyde 3-phosphate + L-glutamine = pyridoxal 5'-phosphate + L-glutamate + phosphate + 3 H2O + H(+)
Not found in this genome: pdxA (COG1995), pdxJ (COG0854)
